Aminoacyl-tRNA biosynthesis - Leptospira kobayashii
KEGG pathway lkb00970
Organism: Leptospira kobayashii (Prokaryotes > Bacteria > Spirochaetota > Leptospira)
Projected from a reference pathway through KEGG orthologs, so not all of it need apply to this organism.
Class: Genetic Information Processing > Translation

Reactions
- L-Asparaginyl-tRNA(Asn) => L-Aspartyl-tRNA(Asn). L-Asparaginyl-tRNA(Asn) + L-Glutamate + Orthophosphate + ADP <=> L-Aspartyl-tRNA(Asn) + L-Glutamine + ATP + H2O (R04212, EC 6.3.5.6). Catalysed by aspartyl-tRNA(Asn)/glutamyl-tRNA(Gln) amidotransferase subunit A: gatA (LPTSP3_g17880); aspartyl-tRNA(Asn)/glutamyl-tRNA(Gln) amidotransferase subunit B: gatB (LPTSP3_g05210); aspartyl-tRNA(Asn)/glutamyl-tRNA(Gln) amidotransferase subunit C: LPTSP3_g17870.
- Glutaminyl-tRNA => L-Glutamyl-tRNA(Gln). Glutaminyl-tRNA + L-Glutamate + Orthophosphate + ADP <=> L-Glutamyl-tRNA(Gln) + L-Glutamine + ATP + H2O (R03905, EC 6.3.5.7). Catalysed by aspartyl-tRNA(Asn)/glutamyl-tRNA(Gln) amidotransferase subunit A: gatA; aspartyl-tRNA(Asn)/glutamyl-tRNA(Gln) amidotransferase subunit B: gatB; aspartyl-tRNA(Asn)/glutamyl-tRNA(Gln) amidotransferase subunit C: LPTSP3_g17870.
- L-Glutamate => L-Glutamyl-tRNA(Glu). tRNA(Glu) + L-Glutamate + ATP <=> L-Glutamyl-tRNA(Glu) + Diphosphate + AMP (R05578, EC 6.1.1.17). Catalysed by glutamyl-tRNA synthetase: gltX (LPTSP3_g06630).

Other genes on the map
- LPTSP3_gt00150: tRNA-Ala [K14218]
- LPTSP3_gt00240: tRNA-Ala [K14218]
- LPTSP3_gt00030: tRNA-Arg [K14219]
- LPTSP3_gt00050: tRNA-Arg [K14219]
- LPTSP3_gt00110: tRNA-Arg [K14219]
- LPTSP3_gt00350: tRNA-Arg [K14219]
- LPTSP3_gt00120: tRNA-Asn [K14220]
- LPTSP3_gt00160: tRNA-Asp [K14221]
- LPTSP3_gt00140: tRNA-Cys [K14222]
- LPTSP3_gt00010: tRNA-Gln [K14223]
- LPTSP3_gt00180: tRNA-Glu [K14224]
- LPTSP3_gt00270: tRNA-Gly [K14225]
- LPTSP3_gt00320: tRNA-Gly [K14225]
- LPTSP3_gt00040: tRNA-His [K14226]
- LPTSP3_gt00230: tRNA-Ile [K14227]
- LPTSP3_gt00070: tRNA-Leu [K14228]
- LPTSP3_gt00090: tRNA-Leu [K14228]
- LPTSP3_gt00130: tRNA-Leu [K14228]
- LPTSP3_gt00170: tRNA-Leu [K14228]
- LPTSP3_gt00190: tRNA-Lys [K14229]
- LPTSP3_gt00060: tRNA-Met [K14230]
- LPTSP3_gt00080: tRNA-Met [K14230]
- LPTSP3_gt00220: tRNA-Met [K14230]
- LPTSP3_gt00100: tRNA-Phe [K14231]
- LPTSP3_gt00020: tRNA-Pro [K14232]
- LPTSP3_gt00310: tRNA-Pro [K14232]
- LPTSP3_gt00330: tRNA-Ser [K14233]
- LPTSP3_gt00340: tRNA-Ser [K14233]
- LPTSP3_gt00360: tRNA-Ser [K14233]
- LPTSP3_gt00210: tRNA-Thr [K14234]
- LPTSP3_gt00280: tRNA-Thr [K14234]
- LPTSP3_gt00200: tRNA-Trp [K14235]
- LPTSP3_gt00290: tRNA-Tyr [K14236]
- LPTSP3_gt00250: tRNA-Val [K14237]
- LPTSP3_gt00300: tRNA-Val [K14237]
